Organism: Caballeronia calidae. Proteins placed by automatic annotation (unreviewed entries).

Member: cellulose synthase (UDP-forming) (EC 2.4.1.12). Genes: AWB78_01840 (A0A158ANM1), AWB78_03261 (A0A158BZU1)
  [(1->4)-beta-D-glucosyl](n) + UDP-alpha-D-glucose = [(1->4)-beta-D-glucosyl](n+1) + UDP + H(+) [RHEA:19929]
Other members. Genes: AWB78_01841 (A0A158ANN3), AWB78_01843 (A0A158APE4), AWB78_03267 (A0A158BYM2), AWB78_03265 (A0A158C0Y6)

Pathway: bacterial cellulose biosynthesis (glycan metabolism) in Caballeronia calidae.
